A KEGG organism pathway
Organism: Cyanistes caeruleus (blue tit) (Eukaryotes > Animals > Birds > Passeriformes)
Projected from a reference pathway through KEGG orthologs, so not all of it need apply to this organism.

[Reactions]
* cis-4-Hydroxy-D-proline => 1-Pyrroline-4-hydroxy-2-carboxylate. cis-4-Hydroxy-D-proline + Oxygen <=> 1-Pyrroline-4-hydroxy-2-carboxylate + Hydrogen peroxide (R04221, EC 1.4.3.3). Catalysed by D-amino-acid oxidase: DAO (111936441).
* D-Ornithine => 5-Amino-2-oxopentanoic acid. D-Ornithine + H2O + Oxygen <=> 5-Amino-2-oxopentanoic acid + Ammonia + Hydrogen peroxide (R02457, EC 1.4.3.3). Catalysed by D-amino-acid oxidase: DAO.
* D-Arginine => 5-Guanidino-2-oxopentanoate. D-Arginine + H2O + Oxygen <=> 5-Guanidino-2-oxopentanoate + Ammonia + Hydrogen peroxide (R02923, EC 1.4.3.3). Catalysed by D-amino-acid oxidase: DAO.
* D-Aspartate => Oxaloacetate. D-Aspartate + H2O + Oxygen <=> Oxaloacetate + Ammonia + Hydrogen peroxide (R00359, EC 1.4.3.1). Catalysed by D-aspartate oxidase: DDO (111927264).
* D-Glutamine => D-Glutamate. D-Glutamine + H2O <=> D-Glutamate + Ammonia (R01579, EC 3.5.1.2). Catalysed by glutaminase: GLS (111931932).
* D-Glutamate => 5-Oxo-D-proline. D-Glutamate <=> 5-Oxo-D-proline + H2O (R01583, EC 4.2.1.48). Catalysed by D-glutamate cyclase: DGLUCY (111929884).
* L-Serine <=> D-Serine (R00589, EC 5.1.1.18). Catalysed by serine racemase: SRR (111937754).
* D-Serine <=> Pyruvate. D-Serine <=> Pyruvate + Ammonia (R00221, EC 4.3.1.18). Catalysed by D-serine ammonia-lyase: 111925481.
* D-Proline => 1-Pyrroline-2-carboxylate. D-Proline + Oxygen <=> 1-Pyrroline-2-carboxylate + Hydrogen peroxide (R02894, EC 1.4.3.3). Catalysed by D-amino-acid oxidase: DAO.

Name of this pathway: D-Amino acid metabolism - Cyanistes caeruleus (blue tit)
KEGG pathway ccae00470
Class: Metabolism > Metabolism of other amino acids
